Pathway: Alanine, aspartate and glutamate metabolism - Serpentinimonas raichei
KEGG pathway cbaa00250
Organism: Serpentinimonas raichei (Prokaryotes > Bacteria > Betaproteobacteria > Serpentinimonas)
Projected from a reference pathway through KEGG orthologs, so not all of it need apply to this organism.
Class: Metabolism > Amino acid metabolism

GABA (gamma-Aminobutyrate) shunt (module M00027, partly present)
Step 1: L-Glutamate => 4-Aminobutanoate. Reaction R00261. No gene is listed for this step.
Step 2: 4-Aminobutanoate <=> Succinate semialdehyde. 4-Aminobutanoate + 2-Oxoglutarate <=> Succinate semialdehyde + L-Glutamate (R01648, EC 2.6.1.19). Catalysed by 4-aminobutyrate aminotransferase / (S)-3-amino-2-methylpropionate transaminase / 5-aminovalerate transaminase: gabT (SRAA_1373).
Step 3: Succinate semialdehyde => Succinate. Succinate semialdehyde + NAD+ + H2O <=> Succinate + NADH + H+ (R00713, EC 1.2.1.16). Catalysed by succinate-semialdehyde dehydrogenase / glutarate-semialdehyde dehydrogenase: gabD3 (SRAA_1381). Alternatively: Succinate semialdehyde + NADP+ + H2O <=> Succinate + NADPH + H+ (R00714, EC 1.2.1.16, 1.2.1.79). Catalysed by succinate-semialdehyde dehydrogenase / glutarate-semialdehyde dehydrogenase: gabD3.

Further reactions
L-Glutamate <=> Ammonia + 2-Oxoglutarate. L-Glutamate + NAD+ + H2O <=> 2-Oxoglutarate + Ammonia + NADH + H+ (R00243, EC 1.4.1.3). Catalysed by glutamate dehydrogenase (NAD(P)+): SRAA_0760.
L-Glutamate <=> Ammonia + 2-Oxoglutarate. L-Glutamate + NADP+ + H2O <=> 2-Oxoglutarate + Ammonia + NADPH + H+ (R00248, EC 1.4.1.13, 1.4.1.3, 1.4.1.4). Catalysed by glutamate dehydrogenase (NAD(P)+): SRAA_0760; glutamate dehydrogenase (NADP+): SRAA_0677; glutamate synthase (NADPH) large chain: SRAA_0278; glutamate synthase (NADPH) small chain: gltD (SRAA_0279).
L-Glutamine + 2-Oxoglutarate => L-Glutamate. 2 L-Glutamate + NADP+ <=> L-Glutamine + 2-Oxoglutarate + NADPH + H+ (R00114, EC 1.4.1.13). Catalysed by glutamate synthase (NADPH) large chain: SRAA_0278; glutamate synthase (NADPH) small chain: gltD.
L-Glutamate => L-Glutamine. ATP + L-Glutamate + Ammonia <=> ADP + Orthophosphate + L-Glutamine (R00253, EC 6.3.1.2). Catalysed by glutamine synthetase: SRAA_2194, SRAA_1916.
L-Glutamine => Ammonia + L-Glutamate. L-Glutamine + H2O <=> L-Glutamate + Ammonia (R00256, EC 6.3.5.5). Catalysed by carbamoyl-phosphate synthase large subunit: carB (SRAA_0739); carbamoyl-phosphate synthase small subunit: carA (SRAA_0738).
L-Glutamine => Carbamoyl phosphate. 2 ATP + L-Glutamine + HCO3- + H2O <=> 2 ADP + Orthophosphate + L-Glutamate + Carbamoyl phosphate (R00575, EC 6.3.5.5). Catalysed by carbamoyl-phosphate synthase large subunit: carB; carbamoyl-phosphate synthase small subunit: carA.
L-Glutamine => D-Glucosamine 6-phosphate. L-Glutamine + D-Fructose 6-phosphate <=> L-Glutamate + D-Glucosamine 6-phosphate (R00768, EC 2.6.1.16). Catalysed by glutamine---fructose-6-phosphate transaminase (isomerizing): glmS (SRAA_0112).
L-Glutamine => 5-Phosphoribosylamine. 5-Phosphoribosylamine + Diphosphate + L-Glutamate <=> L-Glutamine + 5-Phospho-alpha-D-ribose 1-diphosphate + H2O (R01072, EC 2.4.2.14). Catalysed by amidophosphoribosyltransferase: purF (SRAA_1481).
L-Alanine <=> Pyruvate. L-Alanine + 2-Oxoglutarate <=> Pyruvate + L-Glutamate (R00258, EC 2.6.1.2). Catalysed by alanine-synthesizing transaminase: SRAA_0764.
L-Aspartate => Oxaloacetate. L-Aspartate + H2O + Oxygen <=> Oxaloacetate + Ammonia + Hydrogen peroxide (R00357, EC 1.4.3.16). Catalysed by L-aspartate oxidase: nadB (SRAA_1163).
L-Asparagine => L-Aspartate. L-Asparagine + H2O <=> L-Aspartate + Ammonia (R00485, EC 3.5.1.1). Catalysed by L-asparaginase: SRAA_0952.
L-Aspartate => N6-(1,2-Dicarboxyethyl)-AMP. GTP + IMP + L-Aspartate <=> GDP + Orthophosphate + N6-(1,2-Dicarboxyethyl)-AMP (R01135, EC 6.3.4.4). Catalysed by adenylosuccinate synthase: purA (SRAA_0681).
N6-(1,2-Dicarboxyethyl)-AMP => Fumarate. N6-(1,2-Dicarboxyethyl)-AMP <=> Fumarate + AMP (R01083, EC 4.3.2.2). Catalysed by adenylosuccinate lyase: purB (SRAA_1980).
L-Aspartate => N-Carbamoyl-L-aspartate. Carbamoyl phosphate + L-Aspartate <=> Orthophosphate + N-Carbamoyl-L-aspartate (R01397, EC 2.1.3.2). Catalysed by aspartate carbamoyltransferase catalytic subunit: pyrB (SRAA_1659).
L-Aspartate => N-(L-Arginino)succinate. ATP + L-Citrulline + L-Aspartate <=> AMP + Diphosphate + N-(L-Arginino)succinate (R01954, EC 6.3.4.5). Catalysed by argininosuccinate synthase: SRAA_1486.
N-(L-Arginino)succinate => Fumarate. N-(L-Arginino)succinate <=> Fumarate + L-Arginine (R01086, EC 4.3.2.1). Catalysed by argininosuccinate lyase: SRAA_1926.
